Transport, Outer Membrane Porin in Mycoplasma sturni DSM 22021
Subsystem of EMBL GEMs Mycoplasma sturni DSM 22021, a genome-scale metabolic model of Mycoplasma sturni DSM 22021. It holds 7 reactions.
The model file names no subsystems; reactions are grouped by the subsystem or pathway that their identifiers have in BiGG, VMH, KEGG or MetaCyc, so a group may be only a fragment of its pathway.

1. L-ascorbate transport via diffusion (extracellular to periplasm) (ASCBtex)
   L-Ascorbate [extracellular space] <=> L-Ascorbate [periplasm]

2. Iron (II) transport via diffusion (extracellular to periplasm) (FE2tex)
   Fe2+ [extracellular space] <=> Fe2+ [periplasm]

3. Glycero-3-phosphoethanolamine transport via diffusion (extracellular to periplasm) (G3PEtex)
   Sn-Glycero-3-phosphoethanolamine [extracellular space] <=> Sn-Glycero-3-phosphoethanolamine [periplasm]

4. H2O transport via diffusion (extracellular to periplasm) (H2Otex)
   H2O [extracellular space] <=> H2O [periplasm]
   Genes: none (spontaneous)

5. Inositol transport via diffusion (extracellular to periplasm) (INSTtex)
   Myo-Inositol [extracellular space] <=> Myo-Inositol [periplasm]

6. Ammonia transport via diffusion (extracellular to periplasm) (NH4tex)
   Ammonium [extracellular space] <=> Ammonium [periplasm]
   Genes: none (spontaneous)

7. L-Prolinylglycine transport via diffusion (extracellular to periplasm) (PROGLYtex)
   L-Prolinylglycine [extracellular space] <=> L-Prolinylglycine [periplasm]